Pathway: Metabolism of xenobiotics by cytochrome P450 - Tyto alba (Barn owl)
KEGG pathway tala00980
Organism: Tyto alba (Barn owl) (Eukaryotes > Animals > Birds > Strigiformes)
The steps and any description are KEGG's general ones. This genome's genes are matched to them by orthology.
Class: Metabolism > Xenobiotics biodegradation and metabolism

Reactions
(1R,2S)-Naphthalene 1,2-oxide => (1R)-Hydroxy-(2R)-glutathionyl-1,2-dihydronaphthalene. (1R,2S)-Naphthalene 1,2-oxide + Glutathione <=> (1R)-Hydroxy-(2R)-glutathionyl-1,2-dihydronaphthalene (R07002, EC 2.5.1.18). Catalysed by glutathione S-transferase: GSTT2B (104355766), GSTO1 (104356302), 104356313, MGST1 (104357091), GSTT4 (104358178), MGST2 (104360158), 104361414, 104361415, 104361416, MGST3 (104368446), 116960224, 116960225; prostaglandin-H2 D-isomerase / glutathione transferase: HPGDS (104369440); glutathione S-transferase kappa 1: GSTK1 (104368929).
(1R,2S)-Naphthalene 1,2-oxide => 1,2-Dihydronaphthalene-1,2-diol. (1R,2S)-Naphthalene 1,2-oxide + H2O <=> 1,2-Dihydronaphthalene-1,2-diol (R07013, EC 3.3.2.9). Catalysed by microsomal epoxide hydrolase: 104363663, EPHX1 (104368663).
(1S,2R)-Naphthalene 1,2-oxide => (1R)-Glutathionyl-(2R)-hydroxy-1,2-dihydronaphthalene. (1S,2R)-Naphthalene 1,2-oxide + Glutathione <=> (1R)-Glutathionyl-(2R)-hydroxy-1,2-dihydronaphthalene (R07003, EC 2.5.1.18). Catalysed by glutathione S-transferase: GSTT2B, GSTO1, 104356313, MGST1, GSTT4, MGST2, 104361414, 104361415, 104361416, MGST3, 116960224, 116960225; prostaglandin-H2 D-isomerase / glutathione transferase: HPGDS; glutathione S-transferase kappa 1: GSTK1.
(1S,2R)-Naphthalene 1,2-oxide => (1S)-Hydroxy-(2S)-glutathionyl-1,2-dihydronaphthalene. (1S,2R)-Naphthalene 1,2-oxide + Glutathione <=> (1S)-Hydroxy-(2S)-glutathionyl-1,2-dihydronaphthalene (R07004, EC 2.5.1.18). Catalysed by glutathione S-transferase: GSTT2B, GSTO1, 104356313, MGST1, GSTT4, MGST2, 104361414, 104361415, 104361416, MGST3, 116960224, 116960225; prostaglandin-H2 D-isomerase / glutathione transferase: HPGDS; glutathione S-transferase kappa 1: GSTK1.
(1S,2R)-Naphthalene 1,2-oxide => 1,2-Dihydronaphthalene-1,2-diol. (1S,2R)-Naphthalene 1,2-oxide + H2O <=> 1,2-Dihydronaphthalene-1,2-diol (R07014, EC 3.3.2.9). Catalysed by microsomal epoxide hydrolase: 104363663, EPHX1.
1-Nitronaphthalene-7,8-oxide => 1-Nitro-7-hydroxy-8-glutathionyl-7,8-dihydronaphthalene. 1-Nitronaphthalene-7,8-oxide + Glutathione <=> 1-Nitro-7-hydroxy-8-glutathionyl-7,8-dihydronaphthalene (R07023, EC 2.5.1.18). Catalysed by glutathione S-transferase: GSTT2B, GSTO1, 104356313, MGST1, GSTT4, MGST2, 104361414, 104361415, 104361416, MGST3, 116960224, 116960225; prostaglandin-H2 D-isomerase / glutathione transferase: HPGDS; glutathione S-transferase kappa 1: GSTK1.
1-Nitronaphthalene-7,8-oxide => 1-Nitro-7-glutathionyl-8-hydroxy-7,8-dihydronaphthalene. 1-Nitronaphthalene-7,8-oxide + Glutathione <=> 1-Nitro-7-glutathionyl-8-hydroxy-7,8-dihydronaphthalene (R07024, EC 2.5.1.18). Catalysed by glutathione S-transferase: GSTT2B, GSTO1, 104356313, MGST1, GSTT4, MGST2, 104361414, 104361415, 104361416, MGST3, 116960224, 116960225; prostaglandin-H2 D-isomerase / glutathione transferase: HPGDS; glutathione S-transferase kappa 1: GSTK1.
1-Nitronaphthalene-5,6-oxide => 1-Nitro-5-hydroxy-6-glutathionyl-5,6-dihydronaphthalene. 1-Nitronaphthalene-5,6-oxide + Glutathione <=> 1-Nitro-5-hydroxy-6-glutathionyl-5,6-dihydronaphthalene (R07025, EC 2.5.1.18). Catalysed by glutathione S-transferase: GSTT2B, GSTO1, 104356313, MGST1, GSTT4, MGST2, 104361414, 104361415, 104361416, MGST3, 116960224, 116960225; prostaglandin-H2 D-isomerase / glutathione transferase: HPGDS; glutathione S-transferase kappa 1: GSTK1.
1-Nitronaphthalene-5,6-oxide => 1-Nitro-5-glutathionyl-6-hydroxy-5,6-dihydronaphthalene. 1-Nitronaphthalene-5,6-oxide + Glutathione <=> 1-Nitro-5-glutathionyl-6-hydroxy-5,6-dihydronaphthalene (R07026, EC 2.5.1.18). Catalysed by glutathione S-transferase: GSTT2B, GSTO1, 104356313, MGST1, GSTT4, MGST2, 104361414, 104361415, 104361416, MGST3, 116960224, 116960225; prostaglandin-H2 D-isomerase / glutathione transferase: HPGDS; glutathione S-transferase kappa 1: GSTK1.
1-Nitronaphthalene-5,6-oxide => 1-Nitro-5,6-dihydroxy-dihydronaphthalene. 1-Nitronaphthalene-5,6-oxide + H2O <=> 1-Nitro-5,6-dihydroxy-dihydronaphthalene (R07027, EC 3.3.2.9). Catalysed by microsomal epoxide hydrolase: 104363663, EPHX1.
Bromobenzene-3,4-oxide => 3,4-Dihydro-3-hydroxy-4-S-glutathionyl bromobenzene. Bromobenzene-3,4-oxide + Glutathione <=> 3,4-Dihydro-3-hydroxy-4-S-glutathionyl bromobenzene (R07069, EC 2.5.1.18). Catalysed by glutathione S-transferase: GSTT2B, GSTO1, 104356313, MGST1, GSTT4, MGST2, 104361414, 104361415, 104361416, MGST3, 116960224, 116960225; prostaglandin-H2 D-isomerase / glutathione transferase: HPGDS; glutathione S-transferase kappa 1: GSTK1.
Bromobenzene-3,4-oxide => Bromobenzene-3,4-dihydrodiol. Bromobenzene-3,4-oxide + H2O <=> Bromobenzene-3,4-dihydrodiol (R07071, EC 3.3.2.9). Catalysed by microsomal epoxide hydrolase: 104363663, EPHX1.
Bromobenzene-2,3-oxide => 2,3-Dihydro-2-S-glutathionyl-3-hydroxy bromobenzene. Bromobenzene-2,3-oxide + Glutathione <=> 2,3-Dihydro-2-S-glutathionyl-3-hydroxy bromobenzene (R07070, EC 2.5.1.18). Catalysed by glutathione S-transferase: GSTT2B, GSTO1, 104356313, MGST1, GSTT4, MGST2, 104361414, 104361415, 104361416, MGST3, 116960224, 116960225; prostaglandin-H2 D-isomerase / glutathione transferase: HPGDS; glutathione S-transferase kappa 1: GSTK1.
Bromobenzene-2,3-oxide => Bromobenzene-2,3-dihydrodiol. Bromobenzene-2,3-oxide + H2O <=> Bromobenzene-2,3-dihydrodiol (R07072, EC 3.3.2.9). Catalysed by microsomal epoxide hydrolase: 104363663, EPHX1.
Benzo[a]pyrene => Benzo[a]pyrene-4,5-oxide + Benzo[a]pyrene-9,10-oxide + Benzo[a]pyrene-7,8-oxide. Benzo[a]pyrene + NADPH + Oxygen + H+ <=> Benzo[a]pyrene-9,10-oxide + NADP+ + H2O (R07079, EC 1.14.14.1). Catalysed by cytochrome P450 family 1 subfamily B1: 104365716.
Benzo[a]pyrene-7,8-oxide => Benzo[a]pyrene-7,8-dihydrodiol. Benzo[a]pyrene-7,8-oxide + H2O <=> Benzo[a]pyrene-7,8-dihydrodiol (R07082, EC 3.3.2.9). Catalysed by microsomal epoxide hydrolase: 104363663, EPHX1.
Benzo[a]pyrene-7,8-dihydrodiol => 7,8-Dihydro-7-hydroxy-8-S-glutathionyl-benzo[a]pyrene. Benzo[a]pyrene-7,8-dihydrodiol + Glutathione <=> 7,8-Dihydro-7-hydroxy-8-S-glutathionyl-benzo[a]pyrene + H2O (R07084, EC 2.5.1.18). Catalysed by glutathione S-transferase: GSTT2B, GSTO1, 104356313, MGST1, GSTT4, MGST2, 104361414, 104361415, 104361416, MGST3, 116960224, 116960225; prostaglandin-H2 D-isomerase / glutathione transferase: HPGDS; glutathione S-transferase kappa 1: GSTK1.
Benzo[a]pyrene-7,8-dihydrodiol => Benzo[a]pyrene-7,8-dihydrodiol-9,10-oxide. Benzo[a]pyrene-7,8-dihydrodiol + NADPH + Oxygen + H+ <=> Benzo[a]pyrene-7,8-dihydrodiol-9,10-oxide + NADP+ + H2O (R07085, EC 1.14.14.1). Catalysed by cytochrome P450 family 1 subfamily B1: 104365716.
9-Hydroxybenzo[a]pyrene => 9-Hydroxybenzo[a]pyrene-4,5-oxide. 9-Hydroxybenzo[a]pyrene + NADPH + Oxygen + H+ <=> 9-Hydroxybenzo[a]pyrene-4,5-oxide + NADP+ + H2O (R07087, EC 1.14.14.1). Catalysed by cytochrome P450 family 1 subfamily B1: 104365716.
Benzo[a]pyrene-4,5-oxide => 4,5-Dihydro-4-hydroxy-5-S-glutathionyl-benzo[a]pyrene. Benzo[a]pyrene-4,5-oxide + Glutathione <=> 4,5-Dihydro-4-hydroxy-5-S-glutathionyl-benzo[a]pyrene (R07083, EC 2.5.1.18). Catalysed by glutathione S-transferase: GSTT2B, GSTO1, 104356313, MGST1, GSTT4, MGST2, 104361414, 104361415, 104361416, MGST3, 116960224, 116960225; prostaglandin-H2 D-isomerase / glutathione transferase: HPGDS; glutathione S-transferase kappa 1: GSTK1.
Benzo[a]pyrene => Benzo[a]pyrene-4,5-oxide + Benzo[a]pyrene-9,10-oxide + Benzo[a]pyrene-7,8-oxide. Benzo[a]pyrene + NADPH + Oxygen + H+ <=> Benzo[a]pyrene-7,8-oxide + NADP+ + H2O (R07080, EC 1.14.14.1). Catalysed by cytochrome P450 family 1 subfamily B1: 104365716.
Benzo[a]pyrene => Benzo[a]pyrene-4,5-oxide + Benzo[a]pyrene-9,10-oxide + Benzo[a]pyrene-7,8-oxide. Benzo[a]pyrene + NADPH + Oxygen + H+ <=> Benzo[a]pyrene-4,5-oxide + NADP+ + H2O (R07081, EC 1.14.14.1). Catalysed by cytochrome P450 family 1 subfamily B1: 104365716.
2,2-Dichloroacetaldehyde => S-(2,2-Dichloro-1-hydroxy)ethyl glutathione. 2,2-Dichloroacetaldehyde + Glutathione <=> S-(2,2-Dichloro-1-hydroxy)ethyl glutathione (R07091, EC 2.5.1.18). Catalysed by glutathione S-transferase: GSTT2B, GSTO1, 104356313, MGST1, GSTT4, MGST2, 104361414, 104361415, 104361416, MGST3, 116960224, 116960225; prostaglandin-H2 D-isomerase / glutathione transferase: HPGDS; glutathione S-transferase kappa 1: GSTK1.
1,1-Dichloroethylene epoxide => 2-(S-Glutathionyl)acetyl chloride. 1,1-Dichloroethylene epoxide + Glutathione <=> 2-(S-Glutathionyl)acetyl chloride + Hydrochloric acid (R07092, EC 2.5.1.18). Catalysed by glutathione S-transferase: GSTT2B, GSTO1, 104356313, MGST1, GSTT4, MGST2, 104361414, 104361415, 104361416, MGST3, 116960224, 116960225; prostaglandin-H2 D-isomerase / glutathione transferase: HPGDS; glutathione S-transferase kappa 1: GSTK1.
2-(S-Glutathionyl)acetyl chloride => 2-(S-Glutathionyl)acetyl glutathione. 2-(S-Glutathionyl)acetyl chloride + Glutathione <=> 2-(S-Glutathionyl)acetyl glutathione + Hydrochloric acid (R07094, EC 2.5.1.18). Catalysed by glutathione S-transferase: GSTT2B, GSTO1, 104356313, MGST1, GSTT4, MGST2, 104361414, 104361415, 104361416, MGST3, 116960224, 116960225; prostaglandin-H2 D-isomerase / glutathione transferase: HPGDS; glutathione S-transferase kappa 1: GSTK1.
Chloroacetyl chloride => S-(2-Chloroacetyl)glutathione. Chloroacetyl chloride + Glutathione <=> S-(2-Chloroacetyl)glutathione + Hydrochloric acid (R07093, EC 2.5.1.18). Catalysed by glutathione S-transferase: GSTT2B, GSTO1, 104356313, MGST1, GSTT4, MGST2, 104361414, 104361415, 104361416, MGST3, 116960224, 116960225; prostaglandin-H2 D-isomerase / glutathione transferase: HPGDS; glutathione S-transferase kappa 1: GSTK1.
Chloral hydrate => Trichloroacetate. Chloral hydrate + NAD+ <=> Trichloroacetate + NADH + H+ (R07104, EC 1.2.1.5). Catalysed by aldehyde dehydrogenase (NAD(P)+): ALDH3B1 (104367834), 116961870.
Chloral hydrate => Trichloroethanol. Chloral hydrate + NADH + H+ <=> Trichloroethanol + NAD+ + H2O (R07105, EC 1.1.1.1). Catalysed by S-(hydroxymethyl)glutathione dehydrogenase / alcohol dehydrogenase: 104368469; alcohol dehydrogenase 1/7: 104366411, 116964723, 122154910, 122154911.
Trichloroethanol <=> Trichloroethanol glucuronide. Trichloroethanol + UDP-glucuronate <=> Trichloroethanol glucuronide + UDP (R07106, EC 2.4.1.17). Catalysed by glucuronosyltransferase: 104359468, 104360199.
Trichloroethene => S-(1,2-Dichlorovinyl)glutathione. Trichloroethene + Glutathione <=> S-(1,2-Dichlorovinyl)glutathione + Hydrochloric acid (R07100, EC 2.5.1.18). Catalysed by glutathione S-transferase: GSTT2B, GSTO1, 104356313, MGST1, GSTT4, MGST2, 104361414, 104361415, 104361416, MGST3, 116960224, 116960225; prostaglandin-H2 D-isomerase / glutathione transferase: HPGDS; glutathione S-transferase kappa 1: GSTK1.
2-Bromoacetaldehyde => S-(Formylmethyl)glutathione. 2-Bromoacetaldehyde + Glutathione <=> S-(Formylmethyl)glutathione + Hydrobromic acid (R07116, EC 2.5.1.18). Catalysed by glutathione S-transferase: GSTT2B, GSTO1, 104356313, MGST1, GSTT4, MGST2, 104361414, 104361415, 104361416, MGST3, 116960224, 116960225; prostaglandin-H2 D-isomerase / glutathione transferase: HPGDS; glutathione S-transferase kappa 1: GSTK1.
1,2-Dibromoethane => Glutathione episulfonium ion. 1,2-Dibromoethane + Glutathione + H+ <=> Glutathione episulfonium ion + 2 Hydrobromic acid (R07113, EC 2.5.1.18). Catalysed by glutathione S-transferase: GSTT2B, GSTO1, 104356313, MGST1, GSTT4, MGST2, 104361414, 104361415, 104361416, MGST3, 116960224, 116960225; prostaglandin-H2 D-isomerase / glutathione transferase: HPGDS; glutathione S-transferase kappa 1: GSTK1.
Aflatoxin B1-exo-8,9-epoxide => Aflatoxin B1exo-8,9-epoxide-GSH. Aflatoxin B1-exo-8,9-epoxide + Glutathione <=> Aflatoxin B1exo-8,9-epoxide-GSH (R09409, EC 2.5.1.18). Catalysed by glutathione S-transferase: GSTT2B, GSTO1, 104356313, MGST1, GSTT4, MGST2, 104361414, 104361415, 104361416, MGST3, 116960224, 116960225; prostaglandin-H2 D-isomerase / glutathione transferase: HPGDS; glutathione S-transferase kappa 1: GSTK1.
Aflatoxin B1-exo-8,9-epoxide => Aflatoxin B1 diol. Aflatoxin B1-exo-8,9-epoxide + H2O <=> Aflatoxin B1 diol (R09410, EC 3.3.2.9). Catalysed by microsomal epoxide hydrolase: 104363663, EPHX1.
Aflatoxin B1 dialdehyde <=> 1,2,3,4-Tetrahydro-alpha,7-dihydroxy-beta-(hydroxymethyl)-9-methoxy-3,4-dioxocyclopenta[c][1]benzopyran-6-propanal (R09412). Catalysed by aflatoxin B1 aldehyde reductase: AKR7A2 (122153663).
1,2,3,4-Tetrahydro-alpha,7-dihydroxy-beta-(hydroxymethyl)-9-methoxy-3,4-dioxocyclopenta[c][1]benzopyran-6-propanal <=> 6-[2,3-Dihydroxy-1-(hydroxymethyl)propyl]-1,2-dihydro-7-hydroxy-9-methoxy-cyclopenta[c][1]benzopyran-3,4-dione (R09414). Catalysed by aflatoxin B1 aldehyde reductase: AKR7A2.
Aflatoxin B1 dialdehyde <=> alpha-(1,2-Dihydroxyethyl)-1,2,3,4-tetrahydro-7-hydroxy-9-methoxy-3,4-dioxocyclopenta[c][1]benzopyran-6-acetaldehyde (R09413). Catalysed by aflatoxin B1 aldehyde reductase: AKR7A2.
alpha-(1,2-Dihydroxyethyl)-1,2,3,4-tetrahydro-7-hydroxy-9-methoxy-3,4-dioxocyclopenta[c][1]benzopyran-6-acetaldehyde <=> 6-[2,3-Dihydroxy-1-(hydroxymethyl)propyl]-1,2-dihydro-7-hydroxy-9-methoxy-cyclopenta[c][1]benzopyran-3,4-dione (R09415). Catalysed by aflatoxin B1 aldehyde reductase: AKR7A2.
7,12-Dimethylbenz[a]anthracene => 1a,11b-Dihydro-4,9-dimethylbenz[a]anthra[3,4-b]oxirene. 7,12-Dimethylbenz[a]anthracene + Oxygen + NADPH + H+ <=> 1a,11b-Dihydro-4,9-dimethylbenz[a]anthra[3,4-b]oxirene + H2O + NADP+ (R09416, EC 1.14.14.1). Catalysed by cytochrome P450 family 1 subfamily B1: 104365716.
1a,11b-Dihydro-4,9-dimethylbenz[a]anthra[3,4-b]oxirene => trans-3,4-Dihydro-3,4-dihydroxy-7,12-dimethylbenz[a]anthracene. 1a,11b-Dihydro-4,9-dimethylbenz[a]anthra[3,4-b]oxirene + H2O <=> trans-3,4-Dihydro-3,4-dihydroxy-7,12-dimethylbenz[a]anthracene (R09417, EC 3.3.2.9). Catalysed by microsomal epoxide hydrolase: 104363663, EPHX1.
trans-3,4-Dihydro-3,4-dihydroxy-7,12-dimethylbenz[a]anthracene => (1aalpha,2beta,3alpha,11calpha)-1a,2,3,11c-Tetrahydro-6,11-dimethylbenzo[6,7]phenanthro[3,4-b]oxirene-2,3-diol. trans-3,4-Dihydro-3,4-dihydroxy-7,12-dimethylbenz[a]anthracene + Oxygen + NADPH + H+ <=> (1aalpha,2beta,3alpha,11calpha)-1a,2,3,11c-Tetrahydro-6,11-dimethylbenzo[6,7]phenanthro[3,4-b]oxirene-2,3-diol + H2O + NADP+ (R09418, EC 1.14.14.1). Catalysed by cytochrome P450 family 1 subfamily B1: 104365716.
4-(N-Nitrosomethylamino)-1-(3-pyridyl)-1-butanone => 4-(Methylnitrosamino)-1-(3-pyridyl)-1-butanol. 4-(N-Nitrosomethylamino)-1-(3-pyridyl)-1-butanone + NADPH + H+ <=> 4-(Methylnitrosamino)-1-(3-pyridyl)-1-butanol + NADP+ (R09420, EC 1.1.1.146, 1.1.1.184). Catalysed by carbonyl reductase 1: 104366735; corticosteroid 11-beta-dehydrogenase isozyme 1: 104365605, 104367640.
Links 4-(Methylnitrosamino)-1-(3-pyridyl)-1-butanol and 4-(Methylnitrosamino)-1-(3-pyridyl)-1-butanol glucuronide. 4-(Methylnitrosamino)-1-(3-pyridyl)-1-butanol + UDP-glucuronate <=> 4-(Methylnitrosamino)-1-(3-pyridyl)-1-butanol glucuronide + UDP (R09426, EC 2.4.1.17). Catalysed by glucuronosyltransferase: 104359468, 104360199.
Links 4-(Methylnitrosamino)-1-(3-pyridyl)-1-butanol and NNAL-N-glucuronide. 4-(Methylnitrosamino)-1-(3-pyridyl)-1-butanol + UDP-glucuronate <=> NNAL-N-glucuronide + UDP (R09427, EC 2.4.1.17). Catalysed by glucuronosyltransferase: 104359468, 104360199.
7,12-Dimethylbenz[a]anthracene => 7,12-Dimethylbenz[a]anthracene 5,6-oxide. 7,12-Dimethylbenz[a]anthracene + Oxygen + NADPH + H+ <=> 7,12-Dimethylbenz[a]anthracene 5,6-oxide + H2O + NADP+ (R09442, EC 1.14.14.1). Catalysed by cytochrome P450 family 1 subfamily B1: 104365716.
7,12-Dimethylbenz[a]anthracene 5,6-oxide => trans-5,6-Dihydro-5,6-dihydroxy-7,12-dimethylbenz[a]anthracene. 7,12-Dimethylbenz[a]anthracene 5,6-oxide + H2O <=> trans-5,6-Dihydro-5,6-dihydroxy-7,12-dimethylbenz[a]anthracene (R09443, EC 3.3.2.9). Catalysed by microsomal epoxide hydrolase: 104363663, EPHX1.
